L-histidine degradation into L-glutamate in Pseudidiomarina aestuarii

Class: Amino-acid degradation. Proteins placed by automatic annotation (unreviewed entries).

Sub-pathway: N-formimidoyl-L-glutamate from L-histidine
Step 1 of 3: histidine ammonia-lyase (EC 4.3.1.3). Genes: hutH (CWE22_11320, A0A7Z6ZS24)
  L-histidine = trans-urocanate + NH4(+) [RHEA:21232]
Step 2 of 3: urocanate hydratase (EC 4.2.1.49). Genes: hutU (CWE22_11315, A0A7Z6ZS02)
  4-imidazolone-5-propanoate = trans-urocanate + H2O [RHEA:13101]
Step 3 of 3: imidazolonepropionase (EC 3.5.2.7). Genes: hutI (CWE22_11305, A0A7Z6ZRS6)
  4-imidazolone-5-propanoate + H2O = N-formimidoyl-L-glutamate [RHEA:23660]
